# Carbohydrate sulfotransferase 11 (Chst11, UniProt P69478)

Organism: Rattus norvegicus
EC: 2.8.2.5

## Function
Catalyzes the transfer of sulfate to position 4 of the N-acetylgalactosamine (GalNAc) residue of chondroitin. Chondroitin sulfate constitutes the predominant proteoglycan present in cartilage and is distributed on the surfaces of many cells and extracellular matrices. Can also sulfate Gal residues in desulfated dermatan sulfate. Preferentially sulfates in GlcA->GalNAc unit than in IdoA->GalNAc unit. Does not form 4, 6-di-O-sulfated GalNAc when chondroitin sulfate C is used as an acceptor (By similarity).

## Reactions catalysed
Phosphoadenosine phosphosulfate + Chondroitin => Adenosine 3',5'-diphosphate + Chondroitin 4-sulfate